Haecon_GEMv03_fromWorm (haecon-GEM): Ether lipid metabolism
Organism: Haemonchus contortus
16 reactions and 17 genes.

reaction | equation | compartment | EC | gene rule | PMID
MAR00703 | 2 H+ + 2 NADPH + palmitoyl-CoA -> CoA + hexadecanol + 2 NADP+ | peroxisome | 1.2.1.2 | V3C99_017662 | 15220348
MAR00706 | 1-palmitoyl-dihydroxyacetone-phosphate + hexadecanol -> GO3P + H+ + palmitate | peroxisome | 2.3.1.42 | V3C99_012221 | 10215861, 10692424, 10415121
MAR00705 | DHAP + palmitoyl-CoA -> 1-palmitoyl-dihydroxyacetone-phosphate + CoA | peroxisome | 2.3.1.42 | V3C99_012221 | 10215861, 9536089, 11237722, 8186247
MAR00708 | GO3P + H+ + NADPH -> 1-hexadecylglycerol-3-phosphate + NADP+ | cytosol | 2.3.1.42 | V3C99_012221 | 2335525
1-Alkyl-2-acyl-sn-glycero-3-phosphate phosphohydrolase | 2-acyl-1-alkyl-sn-glycero-3-phosphate + H2O -> 1-alkyl-2-acylglycerol + Pi | cytosol | 3.1.3.4 | V3C99_010606 or V3C99_012321 or V3C99_014798 | -
MAR07600 | 1-alkyl-2-acylglycerol + CDP-choline -> 1-radyl-2-acyl-sn-glycero-3-phosphocholine + CMP + H+ | cytosol | 2.7.8.2 | V3C99_015411 or V3C99_017086 | -
plasmanylcholine 2-acylhydrolase | 1-radyl-2-acyl-sn-glycero-3-phosphocholine + H2O -> 1-organyl-2-lyso-sn-glycero-3-phosphocholine + H+ + fatty acid pool | cytosol | 3.1.1.4 | V3C99_002843 or V3C99_013268 or V3C99_013269 or V3C99_017598 or V3C99_018498 | -
Acyl-CoA:1-alkyl-sn-glycero-3-phosphocholine O-acyltransferase | 1-organyl-2-lyso-sn-glycero-3-phosphocholine + acyl-CoA pool -> 1-radyl-2-acyl-sn-glycero-3-phosphocholine + CoA | cytosol | 2.3.1.23 | V3C99_007516 | -
MAR07604 | 1-alkenyl-2-acylglycerol + CDP-ethanolamine <-> CMP + H+ + O-1-alk-1-enyl-2-acyl-sn-glycero-3-phosphoethanolamine | cytosol | 2.7.8.1 | V3C99_003914 or V3C99_017086 | -
plasmenylethanolamine 2-acylhydrolase | H2O + O-1-alk-1-enyl-2-acyl-sn-glycero-3-phosphoethanolamine -> 1-(1-alkenyl)-sn-glycero-3-phosphoethanolamine + H+ + fatty acid pool | cytosol | 3.1.1.4 | V3C99_002843 or V3C99_013268 or V3C99_013269 or V3C99_017598 or V3C99_018498 | -
Acyl-CoA:1-alkenylglycerophosphoethanolamine O-acyltransferase | 1-(1-alkenyl)-sn-glycero-3-phosphoethanolamine + acyl-CoA pool -> CoA + O-1-alk-1-enyl-2-acyl-sn-glycero-3-phosphoethanolamine | cytosol | 2.3.1.23 | V3C99_007516 | -
MAR07605 | H2O + O-1-alk-1-enyl-2-acyl-sn-glycero-3-phosphoethanolamine -> 2-acyl-1-(1-alkenyl)-sn-glycero-3-phosphate + ethanolamine + H+ | cytosol | 3.1.4.4 | V3C99_011596 | -
Lysoplasmalogen ethanolamine phosphohydrolase | 1-(1-alkenyl)-sn-glycero-3-phosphoethanolamine + H2O -> 1-(1-alkenyl)-sn-glycerol + ethanolamine-phosphate + H+ | cytosol | 3.1.4.38 | V3C99_017451 | -
1-(1-Alkenyl)-sn-glycero-3-phosphoethanolamine ethanolaminehydrolase | 1-(1-alkenyl)-sn-glycero-3-phosphoethanolamine + H+ + H2O -> 1-(1-alkenyl)-sn-glycero-3-phosphate + ethanolamine | cytosol | 3.1.4.39 | V3C99_015312 | -
CDP-choline:1-alkyl-2-acetylglycerol cholinephosphotransferase | 1-alkyl-2-acetyl-sn-glycerol + CDP-choline <-> 2-acetyl-1-alkyl-sn-glycero-3-phosphocholine + CMP + H+ | cytosol | 2.7.8.2 | V3C99_015411 or V3C99_017086 | -
fatty acyl-CoA reduction | 2 H+ + 2 NADPH + acyl-CoA pool -> CoA + 2 NADP+ + Hydroxy Alkyl Chain | peroxisome | - | V3C99_017662 | -